UMP biosynthesis via salvage pathway in Massilia horti

Class: Pyrimidine metabolism. Proteins placed by automatic annotation (unreviewed entries).

Sub-pathway: UMP from uracil
Step 1 of 1: uracil phosphoribosyltransferase (EC 2.4.2.9). Genes: upp (E4O92_13380, A0A4Y9SXJ6)
  UMP + diphosphate = 5-phospho-alpha-D-ribose 1-diphosphate + uracil [RHEA:13017]

Sub-pathway: UMP from uridine
Step 1 of 1: uridine/cytidine kinase (EC 2.7.1.48). Genes: udk (E4O92_10425, A0A4Y9SZE4)
  cytidine + ATP = CMP + ADP + H(+) [RHEA:24674]
  uridine + ATP = UMP + ADP + H(+) [RHEA:16825]
